Organism: Rattus norvegicus
Category: Metabolite Pathway / Signaling
Propagated by homology from PW064787

Summary:
Rac1 is signaling protein part of the Rho GTPase family it is involved in cell motility, cell growth and cytoskeletal reorganization. Rac1 activity is regulated by guanine nucleotide exchange factors (GEFs). GEFs cause the release of GDP, allowing GDP to bind and Rac1 to become activated. GTPase-activated proteins (GAPs) down regulate the activity of GEFs be stimulating the inactivation via binding of GDP to Rac1. Active Rac1 stimulates proteins (ie. Wiskott–Aldrich syndrome) leading to actin polymerization. Actin polymerization is also regulated by cofilin. PAK proteins are critical effectors to cytoskeleton reorganization. PAK1 phosphorylates and activates LIM kinase. LIM kinase then phosphorylates cofilin, inactivating it leading to reduced actin filament severing and depolymerization, therby increasing polymerized actin. Rac1 stimulates lamellipodia and filopodia formation which are involved in cell movement and sensing the environment. It is proposed that PAK1 is involved in the phosphorylation of myosin light chain affecting myosin light chain phosphorylation.

Regulation:
Ras-related C3 botulinum toxin substrate 1 (Rac1) activates (+) Wiskott-Aldrich syndrome protein family member 1 (Wasf1)
Ras-related C3 botulinum toxin substrate 1 (Rac1) activates (+) Phospholipase D1 (Pld1)
Protein phosphatase 1 regulatory subunit 12B activates (+) Myosin regulatory light chain 2, ventricular/cardiac muscle isoform (Myl2)
RalA-binding protein 1 (Ralbp1) activates (+) Ras-related C3 botulinum toxin substrate 1 (Rac1)
Ras-related C3 botulinum toxin substrate 1 (Rac1) activates (+) Mitogen-activated protein kinase kinase kinase 1 (Map3k1) with phosphate
PI3K activates (+) Ras-related C3 botulinum toxin substrate 1 (Rac1)
Guanine nucleotide exchange factor VAV3 activates (+) Ras-related C3 botulinum toxin substrate 1 (Rac1)
Ras-related C3 botulinum toxin substrate 1 (Rac1) activates (+) 70 kDa ribosomal protein S6 kinase
Inhibition (-): RHO Subpathway
Platelet-derived growth factor receptor alpha (Pdgfra) activates (+) PI3K
Serine/threonine-protein kinase PAK 1 (Pak1) activates (+) LIM domain kinase 1 (Limk1)
Ras-related C3 botulinum toxin substrate 1 (Rac1) activates (+) Serine/threonine-protein kinase PAK 1 (Pak1)
Myosin light chain kinase, smooth muscle activates (+) Myosin regulatory light chain 2, ventricular/cardiac muscle isoform (Myl2)
Cell cycle kinase complex CDK5 (Ccnd3, Pcna, Ccnd1) inhibits (-) Serine/threonine-protein kinase PAK 1 (Pak1)
Ras-related C3 botulinum toxin substrate 1 (Rac1) activates (+) Cell cycle kinase complex CDK5 (Ccnd3, Pcna, Ccnd1)
LIM domain kinase 1 (Limk1) activates (+) Cofilin-actin-CAP1 complex (Cap1, Cfl1, Actb)
Ras-related C3 botulinum toxin substrate 1 (Rac1) activates (+) Arfaptin-2 (Arfip2)

Linked pathways:
RHO Subpathway

Proteins:
Proliferating cell nuclear antigen (Pcna, P04961); Myosin light chain kinase 2, skeletal/cardiac muscle (Mylk2, P20689); LIM domain kinase 1 (Limk1, P53669); Platelet-derived growth factor receptor alpha (Pdgfra, P20786); Mitogen-activated protein kinase kinase kinase 1 (Map3k1, Q62925); Proto-oncogene vav (Vav1, P54100); G1/S-specific cyclin-D1 (Ccnd1, P39948); Actin, cytoplasmic 1 (Actb, P60711); Adenylyl cyclase-associated protein 1 (Cap1, Q5FVS8); Ribosomal protein S6 kinase beta-1 (Rps6kb1, P67999); RalA-binding protein 1 (Ralbp1, O55195); Ras-related C3 botulinum toxin substrate 1 (Rac1, Q6RUV5); Myosin regulatory light chain 2, ventricular/cardiac muscle isoform (Myl2, A0JMZ7); Cofilin-1 (Cfl1, P45592); G1/S-specific cyclin-D3 (Ccnd3, Q63628); Serine/threonine-protein kinase PAK 1 (Pak1, Q62934); PI3K; Arfaptin-2 (Arfip2, Q6AY65); Phospholipase D1 (Pld1, Q9QWJ6); Protein phosphatase 1 regulatory subunit 12A (Ppp1r12a, Q9WU33); Wiskott-Aldrich syndrome protein family member 1 (Wasf1, Q5BJU7)

References:
PMID 2157969, PMID 8318539, PMID 10395673, PMID 16040606, PMID 19029984, PMID 20696765, PMID 8107774, PMID 7559638, PMID 9032240, PMID 7651734, PMID 9685409, PMID 15660133, PMID 6300777, PMID 15489334, PMID 30526847, PMID 8514780, PMID 9877327, PMID 8336937

Pathway: Rac 1 cell motility signaling pathway (SMP0100499, PW101527)